A KEGG organism pathway
Organism: Jejuibacter calystegiae (Prokaryotes > Bacteria > Enterobacteria > Jejuibacter)
Derived from the reference map by orthology, which does not show that the pathway is active here.

Interactions and regulation (reference wiring, genes placed by orthology)
- FEM41_23505 [iscS] activates sseA.
- FEM41_23505 [iscS] activates tusA.
- tusA activates tusD.
- tusD activates tusC and tusE.
- tusE activates mnmA by binding.
- moaD binds moeB.
- moaD activates moaE.
- FEM41_23505 [iscS] activates moeB.
- tusB activates tusC.
- FEM41_23505 [iscS] activates thiI.
- thiI binds FEM41_07025 [thiF].
- thiS activates FEM41_07025 [thiF].

Genes
- FEM41_23505: IscS subfamily cysteine desulfurase [K04487; EC 2.8.1.7]
- sseA (FEM41_23460): 3-mercaptopyruvate sulfurtransferase [K01011; EC 2.8.1.1, 2.8.1.2]
- tusA (FEM41_04015): sulfurtransferase TusA [K04085; EC 2.8.1.-]
- tusB (FEM41_03415): sulfurtransferase complex subunit TusB [K07237]
- tusC (FEM41_03420): sulfurtransferase complex subunit TusC [K07236]
- tusD (FEM41_03425): sulfurtransferase complex subunit TusD [K07235; EC 2.8.1.-]
- tusE (FEM41_14635): sulfurtransferase TusE [K11179; EC 2.8.1.-]
- mnmA (FEM41_15715): tRNA 2-thiouridine(34) synthase MnmA [K00566; EC 2.8.1.13]
- moaE (FEM41_13840): molybdopterin synthase catalytic subunit MoaE [K03635; EC 2.8.1.12]
- moaA (FEM41_13820): GTP 3',8-cyclase MoaA [K03639; EC 4.1.99.22]
- moaD (FEM41_13835): molybdopterin synthase sulfur carrier subunit [K03636]
- moeB (FEM41_14010): molybdopterin-synthase adenylyltransferase MoeB [K21029; EC 2.7.7.80]
- moaC (FEM41_13830): cyclic pyranopterin monophosphate synthase MoaC [K03637; EC 4.6.1.17]
- FEM41_09195: molybdopterin adenylyltransferase [K03831; EC 2.7.7.75]
- moaB (FEM41_13825): molybdenum cofactor biosynthesis protein B [K03638; EC 2.7.7.75]
- thiI (FEM41_10915): tRNA 4-thiouridine(8) synthase ThiI [K03151; EC 2.8.1.4]
- thiS (FEM41_07020): sulfur carrier protein ThiS [K03154]
- FEM41_07025: HesA/MoeB/ThiF family protein [K03148; EC 2.7.7.73]

This pathway is Sulfur relay system - Jejuibacter calystegiae.
KEGG pathway izh04122
Class: Genetic Information Processing > Folding, sorting and degradation
